STAT6-mediated induction of chemokines

Organism: Caenorhabditis elegans
Source: Reactome R-CEL-3249367

Inferred computationally, by protein orthology, from the curated human pathway; names of forms and residue numbers follow that pathway's proteins.

Evidence (PubMed): 22000020, 16540365

Part of: STING mediated induction of host immune responses

Steps in order:

(1) p-S407-STAT6 is phosphorylated at Tyr641
Inputs: ATP + Homologues of p-S407-STAT6
Outputs: ADP + Homologues of p-S407,Y641-STAT6
Takes place in: cytosol
Where:
  Homologues of p-S407-STAT6 = any of p-S407-STAT6 (T12G3.2), phospho-sta-2 {O-phospho-L-serine at 407}, phospho-sta-1 {O-phospho-L-serine at 407}
  p-S407-STAT6 (T12G3.2): with O-phospho-L-serine at 407
  Homologues of p-S407,Y641-STAT6 = any of p-S407,Y641-STAT6 (T12G3.2), phospho-sta-2 {O-phospho-L-serine at 407, O4'-phospho-L-tyrosine at 641}, phospho-sta-1 {O-phospho-L-serine at 407, O4'-phospho-L-tyrosine at 641}
  p-S407,Y641-STAT6 (T12G3.2): with O-phospho-L-serine at 407, O4'-phospho-L-tyrosine at 641
Evidence (PubMed): 22000020
Followed by: step 2

(2) p-S407,Y641-STAT6 is dimerized
Inputs: 2 Homologues of p-S407,Y641-STAT6
Outputs: p-S407,Y641-STAT6 dimer
Takes place in: cytosol
Where:
  p-S407,Y641-STAT6 dimer = complex of 2 Homologues of p-S407,Y641-STAT6
Evidence (PubMed): 22000020
Followed by: step 3

(3) p-S407,Y641-STAT6 dimer migrates to the nucleus
Inputs: p-S407,Y641-STAT6 dimer [cytosol]
Outputs: p-S407,Y641-STAT6 dimer [nucleoplasm]
Evidence (PubMed): 22000020

Genes (3): T12G3.2, sta-1, sta-2